A KEGG organism pathway
Organism: Pyrococcus furiosus DSM 3638 (Prokaryotes > Archaea > Methanobacteriota > Pyrococcus)
Derived from the reference map by orthology, which does not show that the pathway is active here.

[Reaction sequence 1]
Step 1: D-Fructose 6-phosphate => D-Glucosamine 6-phosphate. L-Glutamine + D-Fructose 6-phosphate <=> L-Glutamate + D-Glucosamine 6-phosphate (R00768, EC 2.6.1.16). Catalysed by glutamine---fructose-6-phosphate transaminase (isomerizing): PF0157, PF0362.
Step 2: D-Glucosamine 6-phosphate <=> alpha-D-Glucosamine 1-phosphate. alpha-D-Glucosamine 1-phosphate <=> D-Glucosamine 6-phosphate (R02060, EC 5.4.2.10). Catalysed by phosphoglucosamine mutase: PF0861.
Step 3: alpha-D-Glucosamine 1-phosphate => N-Acetyl-alpha-D-glucosamine 1-phosphate. Acetyl-CoA + alpha-D-Glucosamine 1-phosphate <=> CoA + N-Acetyl-alpha-D-glucosamine 1-phosphate (R05332, EC 2.3.1.157). Catalysed by UDP-N-acetylglucosamine diphosphorylase / glucose-1-phosphate thymidylyltransferase / UDP-N-acetylgalactosamine diphosphorylase / glucosamine-1-phosphate N-acetyltransferase / galactosamine-1-phosphate N-acetyltransferase: PF0235.
Step 4: N-Acetyl-alpha-D-glucosamine 1-phosphate => UDP-N-acetyl-alpha-D-glucosamine. UTP + N-Acetyl-alpha-D-glucosamine 1-phosphate <=> Diphosphate + UDP-N-acetyl-alpha-D-glucosamine (R00416, EC 2.7.7.23). Catalysed by UDP-N-acetylglucosamine diphosphorylase / glucose-1-phosphate thymidylyltransferase / UDP-N-acetylgalactosamine diphosphorylase / glucosamine-1-phosphate N-acetyltransferase / galactosamine-1-phosphate N-acetyltransferase: PF0235.

[Reaction sequence 2]
Step 1: D-Fructose 6-phosphate <=> D-Mannose 6-phosphate. D-Mannose 6-phosphate <=> D-Fructose 6-phosphate (R00772, EC 5.3.1.8). Catalysed by mannose-1-phosphate guanylyltransferase / mannose-6-phosphate isomerase: PF0589.
Step 2: D-Mannose 6-phosphate <=> D-Mannose 1-phosphate (R01818, EC 5.4.2.8). Catalysed by phosphomannomutase / phosphoglucomutase: PF0588.
Step 3: D-Mannose 1-phosphate <=> GDP-mannose. GTP + D-Mannose 1-phosphate <=> Diphosphate + GDP-mannose (R00885, EC 2.7.7.13). Catalysed by mannose-1-phosphate guanylyltransferase: PF0868, PF1728; mannose-1-phosphate guanylyltransferase / mannose-6-phosphate isomerase: PF0589.

[Reaction sequence 3]
Step 1: alpha-D-Galactose => alpha-D-Galactose 1-phosphate. ATP + alpha-D-Galactose <=> ADP + alpha-D-Galactose 1-phosphate (R01092, EC 2.7.1.6). Catalysed by galactokinase: PF0445.
Step 2: alpha-D-Galactose 1-phosphate <=> UDP-alpha-D-galactose. UDP-glucose + alpha-D-Galactose 1-phosphate <=> D-Glucose 1-phosphate + UDP-alpha-D-galactose (R00955, EC 2.7.7.12). Catalysed by UDPglucose--hexose-1-phosphate uridylyltransferase: PF0441.

[Reaction sequence 4 (genes listed for only part of it)]
Step 1: D-Fructose 6-phosphate => D-Glucosamine 6-phosphate. Reaction R00768 (PF0157, PF0362), as in step 1 of reaction sequence 1.
Step 2: D-Glucosamine 6-phosphate <=> D-Galactosamine 6-phosphate. Reaction R12220. No gene is listed for this step.
Step 3: D-Galactosamine 6-phosphate <=> alpha-D-Galactosamine 1-phosphate. Reaction R12221. No gene is listed for this step.
Step 4: alpha-D-Galactosamine 1-phosphate => N-Acetyl-alpha-D-galactosamine 1-phosphate. Acetyl-CoA + alpha-D-Galactosamine 1-phosphate <=> CoA + N-Acetyl-alpha-D-galactosamine 1-phosphate (R12242, EC 2.3.1.276). Catalysed by UDP-N-acetylglucosamine diphosphorylase / glucose-1-phosphate thymidylyltransferase / UDP-N-acetylgalactosamine diphosphorylase / glucosamine-1-phosphate N-acetyltransferase / galactosamine-1-phosphate N-acetyltransferase: PF0235.
Step 5: N-Acetyl-alpha-D-galactosamine 1-phosphate <=> UDP-N-acetyl-D-galactosamine. UTP + N-Acetyl-alpha-D-galactosamine 1-phosphate <=> Diphosphate + UDP-N-acetyl-D-galactosamine (R10183, EC 2.7.7.83). Catalysed by UDP-N-acetylglucosamine diphosphorylase / glucose-1-phosphate thymidylyltransferase / UDP-N-acetylgalactosamine diphosphorylase / glucosamine-1-phosphate N-acetyltransferase / galactosamine-1-phosphate N-acetyltransferase: PF0235.

[Reaction sequence 5 (genes listed for only part of it)]
Step 1: alpha-D-Glucose => alpha-D-Glucose 6-phosphate. Reaction R01786 or R02189. No gene is listed for this step.
Step 2: alpha-D-Glucose 6-phosphate <=> D-Glucose 1-phosphate. D-Glucose 1-phosphate <=> alpha-D-Glucose 6-phosphate (R00959, EC 5.4.2.2). Catalysed by phosphomannomutase / phosphoglucomutase: PF0588.
Step 3: D-Glucose 1-phosphate <=> UDP-glucose. UTP + D-Glucose 1-phosphate <=> Diphosphate + UDP-glucose (R00289, EC 2.7.7.9). Catalysed by UTP--glucose-1-phosphate uridylyltransferase: PF0770, PF1356.

[Reaction sequence 6 (genes listed for only part of it)]
Step 1: UDP-glucose => UDP-glucuronate. UDP-glucose + H2O + 2 NAD+ <=> UDP-glucuronate + 2 NADH + 2 H+ (R00286, EC 1.1.1.22). Catalysed by UDPglucose 6-dehydrogenase: PF0771, PF1355.
Step 2: UDP-glucuronate => UDP-D-xylose. UDP-glucuronate <=> UDP-D-xylose + CO2 (R01384, EC 4.1.1.35). Catalysed by UDP-glucuronate decarboxylase: PF1357.
Step 3: UDP-D-xylose <=> UDP-L-arabinose. Reaction R01473. No gene is listed for this step.

[Further reactions]
UDP-glucose <=> UDP-alpha-D-galactose (R00291, EC 5.1.3.2). Catalysed by UDP-glucose 4-epimerase: PF0402.
UDP-N-acetyl-alpha-D-glucosamine <=> UDP-N-acetyl-D-mannosamine (R00420, EC 5.1.3.14). Catalysed by UDP-N-acetylglucosamine 2-epimerase (non-hydrolysing): PF1630.
Chitin => N-Acetyl-D-glucosamine. Chitin + H2O <=> N-Acetyl-D-glucosamine + Chitin (R01206, EC 3.2.1.14). Catalysed by chitinase: PF1233.
Chitin => Chitobiose. Chitin + H2O <=> Chitobiose + Chitin (R02334, EC 3.2.1.14). Catalysed by chitinase: PF1233.
alpha-D-Glucose 6-phosphate <=> beta-D-Fructose 6-phosphate (R02740, EC 5.3.1.9). Catalysed by glucose-6-phosphate isomerase, archaeal: PF0196.
alpha-D-Glucose 6-phosphate <=> D-Fructose 6-phosphate (R13199, EC 5.3.1.9). Catalysed by glucose-6-phosphate isomerase, archaeal: PF0196.
D-Glucose 1-phosphate => dTDP-glucose. dTTP + D-Glucose 1-phosphate <=> Diphosphate + dTDP-glucose (R02328, EC 2.7.7.24). Catalysed by glucose-1-phosphate thymidylyltransferase: PF0446; UDP-N-acetylglucosamine diphosphorylase / glucose-1-phosphate thymidylyltransferase / UDP-N-acetylgalactosamine diphosphorylase / glucosamine-1-phosphate N-acetyltransferase / galactosamine-1-phosphate N-acetyltransferase: PF0235.
D-Fructose => D-Fructose 6-phosphate. ATP + D-Fructose <=> ADP + D-Fructose 6-phosphate (R00760, EC 2.7.1.4). Catalysed by fructokinase: PF1458, PF1738.

This pathway is Amino sugar and nucleotide sugar metabolism - Pyrococcus furiosus DSM 3638.
KEGG pathway pfu00520
Class: Metabolism > Glycan biosynthesis and metabolism

[Modules complete in this genome]
UDP-Gal biosynthesis, Gal => UDP-Gal (M00554)
UDP-GlcNAc biosynthesis, prokaryotes, Fru-6P => UDP-GlcNAc (M00909)
GDP-Man biosynthesis, Fru-6P => GDP-Man (M01000)
